One subsystem of EMBL GEMs Myxococcus xanthus DK 1622, a genome-scale metabolic model of Myxococcus xanthus DK 1622: 4 reactions and 1 gene.
The model file names no subsystems; reactions are grouped by the subsystem or pathway that their identifiers have in BiGG, VMH, KEGG or MetaCyc, so a group may be only a fragment of its pathway.

1. Palmitoyl CoA desaturase  n C160CoA   n C161CoA, EC 1.14.19.1
   H+ + Nicotinamide adenine dinucleotide phosphate - reduced + O2 + Palmitoyl-CoA (n-C16:0CoA) → 2 H2O + Hexadecenoyl-CoA (n-C16:1CoA) + Nicotinamide adenine dinucleotide phosphate  (cytosol)
   Genes: MXAN_RS16415 [WP_011553423_1]

2. PLIPA1E160, EC 3.1.1.32
   H2O + Phosphatidylethanolamine (dihexadecanoyl, n-C16:0) → 2-Acyl-sn-glycero-3-phosphoethanolamine (n-C16:0) + H+ + Hexadecanoate (n-C16:0)  (cytosol)

3. PLIPA1E180, EC 3.1.1.32
   H2O + Phosphatidylethanolamine (dioctadecanoyl, n-C18:0) → 2-Acyl-sn-glycero-3-phosphoethanolamine (n-C18:0) + H+ + Octadecanoate (n-C18:0)  (cytosol)

4. FAS200
   3 H+ + Malonyl-CoA + 2 Nicotinamide adenine dinucleotide phosphate - reduced + Octadecanoate (n-C18:0) → CO2 + Coenzyme A + H2O + 2 Nicotinamide adenine dinucleotide phosphate + Arachidic acid  (cytosol)

Subsystem: Fatty Acid Metabolism